MapMan bin: RNA biosynthesis > transcriptional regulation > AP2/ERF  transcription factor superfamily > transcription factor (AP2)
Species: Tarenaya hassleriana
Database: MapMan bin assignment (PLAZA 5.0)
Identifier: 15.5.7.3
Parent bin: RNA biosynthesis > transcriptional regulation > AP2/ERF  transcription factor superfamily

Genes assigned to this bin (28):
- THA.LOC104814846
- THA.LOC104824439
- THA.LOC104804195
- THA.LOC104821605
- THA.LOC104807594
- THA.LOC104824239
- THA.LOC104801659
- THA.LOC104827284
- THA.LOC104824203
- THA.LOC104826115
- THA.LOC104801713
- THA.LOC104819288
- THA.LOC104812250
- THA.LOC104817898
- THA.LOC104799362
- THA.LOC104827315
- THA.LOC104808169
- THA.LOC104800621
- THA.LOC104807640
- THA.LOC104799831
- THA.LOC104817716
- THA.LOC104819850
- THA.LOC104813520
- THA.LOC104811784
- THA.LOC104816905
- THA.LOC104825796
- THA.LOC104799479
- THA.LOC104820848
